Glyoxylate cycle in Deinococcus terrestris

Class: Carbohydrate metabolism. Proteins placed by automatic annotation (unreviewed entries).

Sub-pathway: (S)-malate from isocitrate
Step 2 of 2: malate synthase (EC 2.3.3.9). Genes: aceB (F8S09_02105, A0A7X1TQI8)
  glyoxylate + acetyl-CoA + H2O = (S)-malate + CoA + H(+) [RHEA:18181]
